Organism: Pisciglobus halotolerans. Proteins placed by automatic annotation (unreviewed entries).

Member: tRNA uracil 4-sulfurtransferase (EC 2.8.1.4). Genes: thiI (SAMN04489868_11020, A0A1I3BWK6)
  [ThiI sulfur-carrier protein]-S-sulfanyl-L-cysteine + a uridine in tRNA + 2 reduced [2Fe-2S]-[ferredoxin] + ATP + H(+) = [ThiI sulfur-carrier protein]-L-cysteine + a 4-thiouridine in tRNA + 2 oxidized [2Fe-2S]-[ferredoxin] + AMP + diphosphate [RHEA:24176]
  [ThiS sulfur-carrier protein]-C-terminal Gly-Gly-AMP + S-sulfanyl-L-cysteinyl-[cysteine desulfurase] + AH2 = [ThiS sulfur-carrier protein]-C-terminal-Gly-aminoethanethioate + L-cysteinyl-[cysteine desulfurase] + A + AMP + 2 H(+) [RHEA:43340]

Pathway: thiamine diphosphate biosynthesis (cofactor biosynthesis) in Pisciglobus halotolerans.
